Biotin biosynthesis in Flavobacterium urocaniciphilum

Class: Cofactor biosynthesis. Proteins placed by automatic annotation (unreviewed entries).

Sub-pathway: 7,8-diaminononanoate from 8-amino-7-oxononanoate (SAM route)
Step 1 of 1: adenosylmethionine--8-amino-7-oxononanoate transaminase (EC 2.6.1.62). Genes: bioA (SAMN05444005_10269, A0A1H9ABN3)
  (8S)-8-amino-7-oxononanoate + S-adenosyl-L-methionine = S-adenosyl-4-methylsulfanyl-2-oxobutanoate + (7R,8S)-7,8-diammoniononanoate [RHEA:16861]

Sub-pathway: biotin from 7,8-diaminononanoate
Step 1 of 2: dethiobiotin synthase (EC 6.3.3.3). Genes: bioD (SAMN05444005_10268, A0A1H9ABW1)
  (7R,8S)-7,8-diammoniononanoate + CO2 + ATP = (4R,5S)-dethiobiotin + ADP + phosphate + 3 H(+) [RHEA:15805]
  (7R,8S)-8-amino-7-(carboxyamino)nonanoate + ATP = (4R,5S)-dethiobiotin + ADP + phosphate + H(+) [RHEA:63684]
Step 2 of 2: biotin synthase (EC 2.8.1.6). Genes: bioB (SAMN05444005_102147, A0A1H9AHF3)
  (4R,5S)-dethiobiotin + (sulfur carrier)-SH + 2 reduced [2Fe-2S]-[ferredoxin] + 2 S-adenosyl-L-methionine = (sulfur carrier)-H + biotin + 2 5'-deoxyadenosine + 2 L-methionine + 2 oxidized [2Fe-2S]-[ferredoxin] [RHEA:22060]
